Photobacterium_phosphoreum_MAG_03_testmultiplegenomes (TheMEMOLab/SalmonMicrobialGenomeAtlas_SMGA): Glyoxylate and dicarboxylate metabolism
Organism: Photobacterium phosphoreum
8 reactions and 13 genes.

1. (R)-3-Hydroxybutanoyl-CoA:NADP+ oxidoreductase (3HBCOAOX)
   (R)-3-hydroxybutanoyl-CoA(4-) + NADP+ <=> Acetoacetyl-CoA + H+ + NADPH  (cytosol)
   Genes: Photobacterium_phosphoreum_MAG_03__testmultiplegenomes.RAST.CDS.1709

2. Formate Dehydrogenase (FDH), EC 1.2.1.2
   Formate + NAD+ => CO2 + NADH  (cytosol)
   Genes: (Photobacterium_phosphoreum_MAG_03__testmultiplegenomes.RAST.CDS.2190 or Photobacterium_phosphoreum_MAG_03__testmultiplegenomes.RAST.CDS.3770) or (Photobacterium_phosphoreum_MAG_03__testmultiplegenomes.RAST.CDS.2193 or Photobacterium_phosphoreum_MAG_03__testmultiplegenomes.RAST.CDS.505 or Photobacterium_phosphoreum_MAG_03__testmultiplegenomes.RAST.CDS.2192) or Photobacterium_phosphoreum_MAG_03__testmultiplegenomes.RAST.CDS.2191

3. Glyoxylate synthase, reversible (GLXS)
   CoA + H+ + L-malate <=> Acetyl-CoA + glyoxylate + H2O  (cytosol)
   Genes: Photobacterium_phosphoreum_MAG_03__testmultiplegenomes.RAST.CDS.2216

4. Glyoxylate Oxidase (GLXO1)
   glyoxylate + H2O + NAD+ => 2 H+ + NADH + oxalate(2-)  (cytosol)
   Genes: Photobacterium_phosphoreum_MAG_03__testmultiplegenomes.RAST.CDS.1531

5. Glycolate Dehydrogenase (NADP) (GLYCLTDy), EC 1.1.1.79
   glyoxylate + H+ + NADPH => glycolate + NADP+  (cytosol)
   Genes: Photobacterium_phosphoreum_MAG_03__testmultiplegenomes.RAST.CDS.3957

6. Phosphoglycolate Phosphatase (PGLYCP), EC 3.1.3.18
   2-phosphonatoglycolate(3-) + H2O => glycolate + phosphate  (cytosol)
   Genes: Photobacterium_phosphoreum_MAG_03__testmultiplegenomes.RAST.CDS.4062 or Photobacterium_phosphoreum_MAG_03__testmultiplegenomes.RAST.CDS.4812

7. tartronate semialdehyde reductase irreversible (TRSAR)
   2-Hydroxy-3-oxopropanoate + H+ + NADH => D-glycerate + NAD+  (cytosol)
   Genes: Photobacterium_phosphoreum_MAG_03__testmultiplegenomes.RAST.CDS.4315

8. tartronate semialdehyde reductase, NADP (TRSARry)
   2-Hydroxy-3-oxopropanoate + H+ + NADPH <=> D-glycerate + NADP+  (cytosol)
   Genes: Photobacterium_phosphoreum_MAG_03__testmultiplegenomes.RAST.CDS.4315